Organism: Neoroseomonas marina. Proteins placed by automatic annotation (unreviewed entries).

Sub-pathway: 1,4-dihydroxy-2-naphthoate from chorismate
Step 6 of 7: 1,4-dihydroxy-2-naphthoyl-CoA synthase (EC 4.1.3.36). Genes: badI (GWK16_02745, A0A848EA76)
  2-succinylbenzoyl-CoA + H(+) = 1,4-dihydroxy-2-naphthoyl-CoA + H2O [RHEA:26562]

Pathway: 1,4-dihydroxy-2-naphthoate biosynthesis (quinol/quinone metabolism) in Neoroseomonas marina.
